One subsystem of AGORA2 Clostridium boliviensis ERR171272, a genome-scale metabolic model of Clostridium boliviensis ERR171272, version 2.01: 4 reactions and 3 genes.

1. Adenine Phosphoribosyltransferase, EC 2.4.2.7, 2.4.2.8
   Adenine + 5-Phospho-alpha-D-ribose 1-diphosphate → AMP + Diphosphate  (cytosol)
   Genes: ERR171272.contigs.RAST.CDS.709
   Rhea 16612; KEGG R00190; MetaNetX MNXR95482

2. Guanine Phosphoribosyltransferase, EC 2.4.2.22, 2.4.2.7, 2.4.2.8
   Guanine + 5-Phospho-alpha-D-ribose 1-diphosphate → GMP + Diphosphate  (cytosol)
   Genes: ERR171272.contigs.RAST.CDS.5165
   Rhea 25427; KEGG R01229; MetaNetX MNXR100409

3. Hypoxanthine Phosphoribosyltransferase (Hypoxanthine), EC 2.4.2.8
   Hypoxanthine + 5-Phospho-alpha-D-ribose 1-diphosphate → IMP + Diphosphate  (cytosol)
   Genes: ERR171272.contigs.RAST.CDS.5165
   Rhea 17976; KEGG R01132; MetaNetX MNXR100752

4. uracil phosphoribosyltransferase, EC 2.4.2.9
   5-Phospho-alpha-D-ribose 1-diphosphate + uracil → Diphosphate + UMP  (cytosol)
   Genes: ERR171272.contigs.RAST.CDS.1661 and unknown gene
   KEGG R00966; MetaNetX MNXR105142

Genes: ERR171272.contigs.RAST.CDS.709, ERR171272.contigs.RAST.CDS.5165, ERR171272.contigs.RAST.CDS.1661

Subsystem: Nucleotide salvage pathway